A KEGG organism pathway
Organism: Pseudomonas muyukensis (Prokaryotes > Bacteria > other Gammaproteobacteria > Pseudomonas)
Projected from a reference pathway through KEGG orthologs, so not all of it need apply to this organism.

[Genes]
  mfd (KSS95_11410): transcription-repair coupling factor [K03723; EC 5.6.2.4]
  uvrA (KSS95_00445): excinuclease ABC subunit UvrA [K03701]
  uvrB (KSS95_10475): excinuclease ABC subunit UvrB [K03702]
  uvrC (KSS95_11775): excinuclease ABC subunit UvrC [K03703]
  uvrD (KSS95_03315): DNA helicase II [K03657; EC 5.6.2.4]
  polA (KSS95_02725): DNA polymerase I [K02335; EC 2.7.7.7]
  ligA (KSS95_10990): NAD-dependent DNA ligase LigA [K01972; EC 6.5.1.2]
  KSS95_16385: ATP-dependent DNA helicase [K10844; EC 5.6.2.3]

This pathway is Nucleotide excision repair - Pseudomonas muyukensis.
KEGG pathway pmuy03420
Class: Genetic Information Processing > Replication and repair
